Organism: Aythya fuligula. Proteins placed by automatic annotation (unreviewed entries).

Member: molybdopterin synthase sulfurtransferase (EC 2.8.1.11); molybdopterin-synthase adenylyltransferase (EC 2.7.7.80). Genes: MOCS3 (A0A6J3DWA8)
  [molybdopterin-synthase sulfur-carrier protein]-C-terminal Gly-Gly-AMP + S-sulfanyl-L-cysteinyl-[cysteine desulfurase] + AH2 = [molybdopterin-synthase sulfur-carrier protein]-C-terminal-Gly-aminoethanethioate + L-cysteinyl-[cysteine desulfurase] + A + AMP + 2 H(+) [RHEA:48612]
  [molybdopterin-synthase sulfur-carrier protein]-C-terminal Gly-Gly + ATP + H(+) = [molybdopterin-synthase sulfur-carrier protein]-C-terminal Gly-Gly-AMP + diphosphate [RHEA:43616]
Member: tRNA carboxymethyluridine synthase (EC 2.3.1.311). Genes: ELP3 (A0A6J3CSM4)
  uridine(34) in tRNA + acetyl-CoA + S-adenosyl-L-methionine + H2O = 5-(carboxymethyl)uridine(34) in tRNA + 5'-deoxyadenosine + L-methionine + CoA + 2 H(+) [RHEA:61020]
Other members. Genes: ELP2 (A0A6J3CGU9), ELP6 (A0A6J3CNF7), ELP4 (A0A6J3D5E9), CTU2 (A0A6J3DQ60), URM1 (A0A6J3E4D0), ELP1 (A0A6J3EIX6)

Pathway: 5-methoxycarbonylmethyl-2-thiouridine-tRNA biosynthesis (trna modification) in Aythya fuligula.
